One subsystem of Gut microbiome atlas model msp_1677, a genome-scale metabolic model of unclassified Clostridium (metagenomic species pangenome msp_1677): 3 reactions.
The model file names no subsystems; reactions are grouped by the subsystem or pathway that their identifiers have in BiGG, VMH, KEGG or MetaCyc, so a group may be only a fragment of its pathway.

1. AMID5, EC 3.5.1.4
   H2O + Acrylamide → NH3 + Acrylate  (cytosol)

2. rxn03799, EC 2.8.3.12
   Acetyl-CoA + Acrylate ⇌ Acetate + Acrylyl-CoA  (cytosol)

3. phenylacetonitrile aminohydrolase, EC 3.5.5.1
   NH3 + PACT → 2 H2O + H+ + Benzyl cyanide  (cytosol)

Subsystem: Styrene degradation